NAD(+) biosynthesis in Sphingomonas spermidinifaciens

Class: Cofactor biosynthesis. Proteins placed by automatic annotation (unreviewed entries).

Sub-pathway: iminoaspartate from L-aspartate (oxidase route)
Step 1 of 1: L-aspartate oxidase (EC 1.4.3.16). Genes: COC42_09485 (A0A2A4B7N0)
  L-aspartate + O2 = iminosuccinate + H2O2 [RHEA:25876]

Sub-pathway: quinolinate from iminoaspartate
Step 1 of 1: quinolinate synthase (EC 2.5.1.72). Genes: nadA (COC42_14985, A0A2A4B4V3)
  iminosuccinate + dihydroxyacetone phosphate = quinolinate + phosphate + 2 H2O + H(+) [RHEA:25888]

Sub-pathway: nicotinate D-ribonucleotide from quinolinate
Step 1 of 1: nicotinate-nucleotide diphosphorylase (carboxylating) (EC 2.4.2.19). Genes: nadC (COC42_01235, A0A2A4B4U1)
  nicotinate beta-D-ribonucleotide + CO2 + diphosphate = quinolinate + 5-phospho-alpha-D-ribose 1-diphosphate + 2 H(+) [RHEA:12733]

Sub-pathway: deamido-NAD(+) from nicotinate D-ribonucleotide
Step 1 of 1: nicotinate-nucleotide adenylyltransferase (EC 2.7.7.18). Genes: nadD (COC42_02490, A0A2A4B275)
  nicotinate beta-D-ribonucleotide + ATP + H(+) = deamido-NAD(+) + diphosphate [RHEA:22860]

Sub-pathway: NAD(+) from deamido-NAD(+) (L-Gln route)
Step 1 of 1: NAD(+) synthase (glutamine-hydrolyzing) (EC 6.3.5.1). Genes: nadE (COC42_16515, A0A2A4B202)
  deamido-NAD(+) + L-glutamine + ATP + H2O = L-glutamate + AMP + diphosphate + NAD(+) + H(+) [RHEA:24384]
